A KEGG organism pathway
Organism: Streptomyces nigrescens (Prokaryotes > Bacteria > Actinomycetota > Streptomyces)
Projected from a reference pathway through KEGG orthologs, so not all of it need apply to this organism.

Reaction sequence 1:
Step 1: L-Glutamate => 4-Aminobutanoate. L-Glutamate <=> 4-Aminobutanoate + CO2 (R00261, EC 4.1.1.15). Catalysed by glutamate decarboxylase: HEK616_66120.
Step 2: 4-Aminobutanoate <=> Succinate semialdehyde. 4-Aminobutanoate + 2-Oxoglutarate <=> Succinate semialdehyde + L-Glutamate (R01648, EC 2.6.1.19). Catalysed by 4-aminobutyrate aminotransferase: HEK616_47890; 4-aminobutyrate aminotransferase / (S)-3-amino-2-methylpropionate transaminase / 5-aminovalerate transaminase: HEK616_53780.
Step 3: Succinate semialdehyde => Succinate. Succinate semialdehyde + NAD+ + H2O <=> Succinate + NADH + H+ (R00713, EC 1.2.1.16). Catalysed by succinate-semialdehyde dehydrogenase / glutarate-semialdehyde dehydrogenase: gabD2 (HEK616_62640), gabD1 (HEK616_45030). Alternatively: Succinate semialdehyde + NADP+ + H2O <=> Succinate + NADPH + H+ (R00714, EC 1.2.1.16, 1.2.1.79). Catalysed by succinate-semialdehyde dehydrogenase / glutarate-semialdehyde dehydrogenase: gabD2, gabD1.

Further reactions:
- L-Glutamate <=> Ammonia + 2-Oxoglutarate. L-Glutamate + NAD+ + H2O <=> 2-Oxoglutarate + Ammonia + NADH + H+ (R00243, EC 1.4.1.2). Catalysed by glutamate dehydrogenase: HEK616_03830.
- L-Glutamate <=> Ammonia + 2-Oxoglutarate. L-Glutamate + NADP+ + H2O <=> 2-Oxoglutarate + Ammonia + NADPH + H+ (R00248, EC 1.4.1.13, 1.4.1.4). Catalysed by glutamate dehydrogenase (NADP+): HEK616_55510; glutamate synthase (NADPH) large chain: HEK616_14790; glutamate synthase (NADPH) small chain: gltD (HEK616_14800), HEK616_26860.
- L-Glutamine + 2-Oxoglutarate => L-Glutamate. 2 L-Glutamate + NADP+ <=> L-Glutamine + 2-Oxoglutarate + NADPH + H+ (R00114, EC 1.4.1.13). Catalysed by glutamate synthase (NADPH) large chain: HEK616_14790; glutamate synthase (NADPH) small chain: gltD, HEK616_26860.
- L-Glutamate => L-Glutamine. ATP + L-Glutamate + Ammonia <=> ADP + Orthophosphate + L-Glutamine (R00253, EC 6.3.1.2). Catalysed by glutamine synthetase: HEK616_12520, HEK616_12830, glnA (HEK616_12950), HEK616_19500, HEK616_45120.
- L-Glutamine => Ammonia + L-Glutamate. L-Glutamine + H2O <=> L-Glutamate + Ammonia (R00256, EC 3.5.1.2, 6.3.5.5). Catalysed by glutaminase: glsA (HEK616_58060); carbamoyl-phosphate synthase large subunit: carB (HEK616_20790); carbamoyl-phosphate synthase small subunit: carA (HEK616_20780); phosphoribosylformylglycinamidine synthase subunit PurQ / glutaminase: purQ_2 (HEK616_72090), purQ_1 (HEK616_18290).
- L-Glutamine => Carbamoyl phosphate. 2 ATP + L-Glutamine + HCO3- + H2O <=> 2 ADP + Orthophosphate + L-Glutamate + Carbamoyl phosphate (R00575, EC 6.3.5.5). Catalysed by carbamoyl-phosphate synthase large subunit: carB; carbamoyl-phosphate synthase small subunit: carA.
- L-Glutamine => D-Glucosamine 6-phosphate. L-Glutamine + D-Fructose 6-phosphate <=> L-Glutamate + D-Glucosamine 6-phosphate (R00768, EC 2.6.1.16). Catalysed by glutamine---fructose-6-phosphate transaminase (isomerizing): glmS_1 (HEK616_05720), glmS_2 (HEK616_74380).
- L-Glutamine => 5-Phosphoribosylamine. 5-Phosphoribosylamine + Diphosphate + L-Glutamate <=> L-Glutamine + 5-Phospho-alpha-D-ribose 1-diphosphate + H2O (R01072, EC 2.4.2.14). Catalysed by amidophosphoribosyltransferase: purF_2 (HEK616_72130), purF_1 (HEK616_18340).
- (S)-1-Pyrroline-5-carboxylate <=> L-Glutamate. (S)-1-Pyrroline-5-carboxylate + NAD+ + 2 H2O <=> L-Glutamate + NADH + H+ (R00707, EC 1.2.1.88). Catalysed by 1-pyrroline-5-carboxylate dehydrogenase: putA (HEK616_55120).
- (S)-1-Pyrroline-5-carboxylate <=> L-Glutamate. (S)-1-Pyrroline-5-carboxylate + NADP+ + 2 H2O <=> L-Glutamate + NADPH + H+ (R00708, EC 1.2.1.88). Catalysed by 1-pyrroline-5-carboxylate dehydrogenase: putA.
- L-Alanine <=> Pyruvate. L-Alanine + 2-Oxoglutarate <=> Pyruvate + L-Glutamate (R00258, EC 2.6.1.2). Catalysed by alanine-synthesizing transaminase: HEK616_60420, HEK616_44610.
- Pyruvate => L-Alanine. L-Alanine + NAD+ + H2O <=> Pyruvate + Ammonia + NADH + H+ (R00396, EC 1.4.1.1). Catalysed by alanine dehydrogenase: HEK616_17280.
- L-Aspartate <=> Oxaloacetate. L-Aspartate + 2-Oxoglutarate <=> Oxaloacetate + L-Glutamate (R00355, EC 2.6.1.1). Catalysed by aspartate aminotransferase: HEK616_73830, HEK616_25910.
- L-Aspartate => Oxaloacetate. L-Aspartate + H2O + Oxygen <=> Oxaloacetate + Ammonia + Hydrogen peroxide (R00357, EC 1.4.3.16). Catalysed by L-aspartate oxidase: nadB (HEK616_65670).
- L-Aspartate => Fumarate. L-Aspartate <=> Fumarate + Ammonia (R00490, EC 4.3.1.1). Catalysed by aspartate ammonia-lyase: aspA (HEK616_25550).
- L-Aspartate <=> L-Asparagine. ATP + L-Aspartate + L-Glutamine + H2O <=> AMP + Diphosphate + L-Asparagine + L-Glutamate (R00578, EC 6.3.5.4). Catalysed by asparagine synthase (glutamine-hydrolysing): asnB_1 (HEK616_17820), HEK616_31760, asnB_2 (HEK616_36580), HEK616_04160.
- L-Aspartate => N6-(1,2-Dicarboxyethyl)-AMP. GTP + IMP + L-Aspartate <=> GDP + Orthophosphate + N6-(1,2-Dicarboxyethyl)-AMP (R01135, EC 6.3.4.4). Catalysed by adenylosuccinate synthase: purA (HEK616_71940).
- N6-(1,2-Dicarboxyethyl)-AMP => Fumarate. N6-(1,2-Dicarboxyethyl)-AMP <=> Fumarate + AMP (R01083, EC 4.3.2.2). Catalysed by adenylosuccinate lyase: HEK616_40030.
- L-Aspartate => N-Carbamoyl-L-aspartate. Carbamoyl phosphate + L-Aspartate <=> Orthophosphate + N-Carbamoyl-L-aspartate (R01397, EC 2.1.3.2). Catalysed by aspartate carbamoyltransferase catalytic subunit: pyrB (HEK616_20750).
- L-Aspartate => N-(L-Arginino)succinate. ATP + L-Citrulline + L-Aspartate <=> AMP + Diphosphate + N-(L-Arginino)succinate (R01954, EC 6.3.4.5). Catalysed by argininosuccinate synthase: argG_2 (HEK616_77060), argG_1 (HEK616_19900).
- N-(L-Arginino)succinate => Fumarate. N-(L-Arginino)succinate <=> Fumarate + L-Arginine (R01086, EC 4.3.2.1). Catalysed by argininosuccinate lyase: argH (HEK616_19910).

The pathway described above: Alanine, aspartate and glutamate metabolism - Streptomyces nigrescens
KEGG pathway snig00250
Class: Metabolism > Amino acid metabolism

Modules complete in this genome:
- GABA (gamma-Aminobutyrate) shunt (M00027)
